7-cyano-7-deazaguanine biosynthesis in Prosthecobacter fusiformis

Class: Purine metabolism. Proteins placed by automatic annotation (unreviewed entries).

Member: 6-carboxytetrahydropterin synthase (EC 4.1.2.50). Genes: EI77_01665 (A0A4R7S7K4)
  7,8-dihydroneopterin 3'-triphosphate + H2O = 6-carboxy-5,6,7,8-tetrahydropterin + triphosphate + acetaldehyde + 2 H(+) [RHEA:27966]
Member: 7-carboxy-7-deazaguanine synthase (EC 4.3.99.3). Genes: queE (EI77_01240, A0A4R7S5V0)
  6-carboxy-5,6,7,8-tetrahydropterin + H(+) = 7-carboxy-7-carbaguanine + NH4(+) [RHEA:27974]
Member: 7-cyano-7-deazaguanine synthase (EC 6.3.4.20). Genes: queC (EI77_03827, A0A4R7RL76)
  7-carboxy-7-carbaguanine + NH4(+) + 2 ATP = 7-cyano-7-carbaguanine + 2 AMP + 2 diphosphate + 2 H(+) [RHEA:27982]
